Hexose metabolism in Rahnella woolbedingensis

Class: Carbohydrate metabolism. Proteins placed by automatic annotation (unreviewed entries).

Member: aldose 1-epimerase (EC 5.1.3.3). Genes: galM (D6C13_16060, A0A419N762)
  alpha-D-glucose = beta-D-glucose [RHEA:10264]
